Organism: Proteus myxofaciens ATCC 19692. Proteins placed by automatic annotation (unreviewed entries).

Sub-pathway: D-ribose 5-phosphate from D-ribulose 5-phosphate (non-oxidative stage)
Step 1 of 1: ribose-5-phosphate isomerase (EC 5.3.1.6). Genes: rpiA (M983_0882, A0A198GDQ5)
  aldehydo-D-ribose 5-phosphate = D-ribulose 5-phosphate [RHEA:14657]

Sub-pathway: D-glyceraldehyde 3-phosphate and beta-D-fructose 6-phosphate from D-ribose 5-phosphate and D-xylulose 5-phosphate (non-oxidative stage)
Step 2 of 3: transaldolase (EC 2.2.1.2). Genes: tal (M983_2239, A0A198FN32)
  D-sedoheptulose 7-phosphate + D-glyceraldehyde 3-phosphate = D-erythrose 4-phosphate + beta-D-fructose 6-phosphate [RHEA:17053]

Sub-pathway: D-ribulose 5-phosphate from D-glucose 6-phosphate (oxidative stage)
Step 1 of 3: glucose-6-phosphate dehydrogenase (NADP(+)) (EC 1.1.1.49); glucose-6-phosphate dehydrogenase [NAD(P)(+)] (EC 1.1.1.363). Genes: zwf (M983_0164, A0A198GPW9)
  D-glucose 6-phosphate + NADP(+) = 6-phospho-D-glucono-1,5-lactone + NADPH + H(+) [RHEA:15841]
Step 3 of 3: phosphogluconate dehydrogenase (NADP(+)-dependent, decarboxylating) (EC 1.1.1.44). Genes: M983_2703 (A0A198FH83)
  6-phospho-D-gluconate + NADP(+) = D-ribulose 5-phosphate + CO2 + NADPH [RHEA:10116]

Pathway: pentose phosphate pathway (carbohydrate degradation) in Proteus myxofaciens ATCC 19692.
